Organism: Chryseobacterium salivictor. Proteins placed by automatic annotation (unreviewed entries).

Sub-pathway: menaquinol from 1,4-dihydroxy-2-naphthoate
Step 1 of 2: 1,4-dihydroxy-2-naphthoate polyprenyltransferase (EC 2.5.1.74). Genes: menA (NBC122_02501, A0A4P6ZIR3)
  an all-trans-polyprenyl diphosphate + 1,4-dihydroxy-2-naphthoate + H(+) = a 2-demethylmenaquinol + CO2 + diphosphate [RHEA:26478]
Step 2 of 2: demethylmenaquinone methyltransferase (EC 2.1.1.163). Genes: ubiE (NBC122_01651, A0A4P6ZFP2)
  a 2-demethylmenaquinol + S-adenosyl-L-methionine = a menaquinol + S-adenosyl-L-homocysteine + H(+) [RHEA:42640]

Not placed at a step:
Member: 2-succinyl-5-enolpyruvyl-6-hydroxy-3-cyclohexene-1-carboxylic-acid synthase (EC 2.2.1.9). Genes: menD (NBC122_00814, A0A4P6ZDZ5)
  isochorismate + 2-oxoglutarate + H(+) = 5-enolpyruvoyl-6-hydroxy-2-succinyl-cyclohex-3-ene-1-carboxylate + CO2 [RHEA:25593]
Member: 1,4-dihydroxy-2-naphthoyl-CoA synthase (EC 4.1.3.36). Genes: menB (NBC122_02502, A0A4P6ZHM2)
  2-succinylbenzoyl-CoA + H(+) = 1,4-dihydroxy-2-naphthoyl-CoA + H2O [RHEA:26562]

Pathway: menaquinone biosynthesis (quinol/quinone metabolism) in Chryseobacterium salivictor.
